Glycerophospholipid metabolism - Corynebacterium singulare
KEGG pathway csx00564
Organism: Corynebacterium singulare (Prokaryotes > Bacteria > Actinomycetota > Corynebacterium)
Projected from a reference pathway through KEGG orthologs, so not all of it need apply to this organism.
Class: Metabolism > Lipid metabolism

## Reactions
- Phosphatidate => CDP-diacylglycerol. CTP + Phosphatidate <=> Diphosphate + CDP-diacylglycerol (R01799, EC 2.7.7.41). Catalysed by phosphatidate cytidylyltransferase: cdsA (CSING_08480).
- Phosphatidylcholine => Choline phosphate + 1,2-Diacyl-sn-glycerol. Phosphatidylcholine + H2O <=> 1,2-Diacyl-sn-glycerol + Choline phosphate (R01312, EC 3.1.4.3). Catalysed by phospholipase C: CSING_10210.
- sn-Glycero-3-phosphocholine => sn-Glycerol 3-phosphate + Choline. sn-Glycero-3-phosphocholine + H2O <=> Choline + sn-Glycerol 3-phosphate (R01030, EC 3.1.4.46). Catalysed by glycerophosphoryl diester phosphodiesterase: CSING_07085, glpQ (CSING_12545).
- sn-Glycerol 3-phosphate <=> Glycerone phosphate. sn-Glycerol 3-phosphate + NAD+ <=> Glycerone phosphate + NADH + H+ (R00842, EC 1.1.1.94). Catalysed by glycerol-3-phosphate dehydrogenase (NAD(P)+): gpsA (CSING_06440).
- 1-Acyl-sn-glycerol 3-phosphate => Phosphatidate. Phosphatidate + CoA <=> 1-Acyl-sn-glycerol 3-phosphate + Acyl-CoA (R02241, EC 2.3.1.51). Catalysed by 1-acyl-sn-glycerol-3-phosphate acyltransferase: plsC (CSING_09180).
- sn-Glycerol 3-phosphate <=> Glycerone phosphate. sn-Glycerol 3-phosphate + NADP+ <=> Glycerone phosphate + NADPH + H+ (R00844, EC 1.1.1.94). Catalysed by glycerol-3-phosphate dehydrogenase (NAD(P)+): gpsA.
- sn-Glycerol 3-phosphate <=> Glycerone phosphate. sn-Glycerol 3-phosphate + FAD <=> Glycerone phosphate + FADH2 (R00848, EC 1.1.5.3). Catalysed by glycerol-3-phosphate dehydrogenase: glpD (CSING_12485).
- Phosphatidylethanolamine => Ethanolamine phosphate + 1,2-Diacyl-sn-glycerol. Phosphatidylethanolamine + H2O <=> 1,2-Diacyl-sn-glycerol + Ethanolamine phosphate (R02052, EC 3.1.4.3). Catalysed by phospholipase C: CSING_10210.
- sn-Glycero-3-phosphoethanolamine => Ethanolamine + sn-Glycerol 3-phosphate. sn-Glycero-3-phosphoethanolamine + H2O <=> Ethanolamine + sn-Glycerol 3-phosphate (R01470, EC 3.1.4.46). Catalysed by glycerophosphoryl diester phosphodiesterase: CSING_07085, glpQ.
- CDP-diacylglycerol => Phosphatidylglycerophosphate. CDP-diacylglycerol + sn-Glycerol 3-phosphate <=> CMP + Phosphatidylglycerophosphate (R01801, EC 2.7.8.5). Catalysed by CDP-diacylglycerol---glycerol-3-phosphate 3-phosphatidyltransferase: pgsA2 (CSING_08230).
- Phosphatidylglycerol => 1,2-Diacyl-sn-glycerol + 1,2-Diacyl-sn-glycerol. Phosphatidylglycerol + H2O <=> 1,2-Diacyl-sn-glycerol + sn-Glycerol 3-phosphate (R02027, EC 3.1.4.3). Catalysed by phospholipase C: CSING_10210.
- Phosphatidylglycerol => Cardiolipin. 2 Phosphatidylglycerol <=> Cardiolipin + Glycerol (R07390, EC 2.7.8.-). Catalysed by cardiolipin synthase A/B: cls (CSING_11815).

## Compounds on the reference map, across all species
Acyl-CoA; L-Serine; Acetaldehyde; sn-Glycerol 3-phosphate; Glycerone phosphate; Choline; Phosphatidylcholine; Ethanolamine; CDP-diacylglycerol; CDP-choline; Phosphatidylglycerol; Ethanolamine phosphate; Phosphatidylethanolamine; Phosphatidate; CDP-glycerol; CDP-ethanolamine; Choline phosphate; sn-Glycerol 1-phosphate; 1,2-Diacyl-sn-glycerol; sn-Glycero-3-phosphocholine; 1-Acyl-sn-glycerol 3-phosphate; 1-Phosphatidyl-D-myo-inositol; N-Methylethanolamine phosphate; sn-Glycero-3-phosphoethanolamine; Phosphatidyl-N-methylethanolamine; Acetylcholine; Phosphatidylserine; Acylglycerone phosphate; 1-Acylglycerophosphoinositol; L-Serine-phosphoethanolamine; Phosphatidylglycerophosphate; 2-Acyl-sn-glycerol 3-phosphate; 1-Acyl-sn-glycero-3-phosphocholine; 2-Acyl-sn-glycero-3-phosphocholine; Phosphatidyl-N-dimethylethanolamine; 1-Acyl-sn-glycero-3-phosphoethanolamine; 3-(O-Geranylgeranyl)-sn-glycerol 1-phosphate; 2,3-Bis-(O-geranylgeranyl)-sn-glycerol 1-phosphate; 2-Acyl-sn-glycero-3-phosphoethanolamine; 2-Acyl-sn-glycero-3-phosphoserine; Aminoacyl-phosphatidylglycerol; Cardiolipin; Triethanolamine; Diethanolamine; Phosphodimethylethanolamine; CDP-2,3-bis-(O-geranylgeranyl)-sn-glycerol; 1-Acyl-sn-glycero-3-phosphoserine; 1-Acyl-sn-glycero-3-phosphoglycerol; Monolysocardiolipin; Diacylglycerylhomoserine; Diacylglyceryl-N,N,N-trimethylhomoserine; 2,3-Bis-(O-geranylgeranyl)-sn-glycero-1-phospho-L-serine; 2,3-Bis-(O-phytanyl)-sn-glycerol 1-phosphate; Heptaprenylglyceryl phosphate; Heptaprenylglycerol; Diacetylheptaprenylglycerol

## Related pathways
- Glycolysis / Gluconeogenesis; Glycine, serine and threonine metabolism; Glycerolipid metabolism; Inositol phosphate metabolism; Pyruvate metabolism
